Molybdopterin biosynthesis in Desulfocicer vacuolatum DSM 3385

Class: Cofactor biosynthesis. Proteins placed by automatic annotation (unreviewed entries).

Member: molybdopterin synthase (EC 2.8.1.12). Genes: SAMN02746065_109161 (A0A1W2BV32)
  2 [molybdopterin-synthase sulfur-carrier protein]-C-terminal-Gly-aminoethanethioate + cyclic pyranopterin phosphate + H2O = molybdopterin + 2 [molybdopterin-synthase sulfur-carrier protein]-C-terminal Gly-Gly + 2 H(+) [RHEA:26333]
Member: molybdopterin molybdotransferase (EC 2.10.1.1). Genes: SAMN02746065_103234 (A0A1W1ZW86), SAMN02746065_103235 (A0A1W1ZW92), SAMN02746065_104172 (A0A1W2A5X7), SAMN02746065_104171 (A0A1W2A5Y4), SAMN02746065_106131 (A0A1W2AXT8), SAMN02746065_11428 (A0A1W2CWX5), SAMN02746065_11427 (A0A1W2CX12)
  adenylyl-molybdopterin + molybdate = Mo-molybdopterin + AMP + H(+) [RHEA:35047]
Member: cyclic pyranopterin monophosphate synthase (EC 4.6.1.17). Genes: moaC (SAMN02746065_11069, A0A1W2C2E2)
  (8S)-3',8-cyclo-7,8-dihydroguanosine 5'-triphosphate = cyclic pyranopterin phosphate + diphosphate [RHEA:49580]
Other members. Genes: SAMN02746065_109163 (A0A1W2BUW7)
